Organism: Candidatus Xiphinematobacter Idaho Grape, genome GCF_001318295.1 (Verrucomicrobiota); 3 of 11 orthologous groups of one pathway present.

- SsnA, Cytosine deaminase (COG0402; EC 3.5.4.1): AMD24_RS03790 (WP_062100726.1, 406 aa)
- NrdB, Ribonucleotide reductase beta subunit (COG0208; EC 1.17.4.1): AMD24_RS03370 (WP_062100660.1, 361 aa)
- NrdA, Ribonucleotide reductase alpha subunit (COG0209; EC 1.17.4.1): AMD24_RS03385 (WP_062100663.1, 857 aa)
Not found in this genome: Cdd (COG0295), Upp (COG0035), PyrR (COG2065), Udk (COG0572), DeoA (COG0213), Tdk (COG1435), Udp (COG2820), URH1 (COG1957)

Pathway or system: Pyrimidine salvage.
